Lysine biosynthesis - Lancefieldella parvula
KEGG pathway apv00300
Organism: Lancefieldella parvula (Prokaryotes > Bacteria > Actinomycetota > Lancefieldella)
Genes are placed on KEGG's reference pathway by orthology. The organism may not use every step.
Class: Metabolism > Amino acid metabolism

## Lysine biosynthesis, acetyl-DAP pathway, aspartate => lysine (module M00525, partly present)
1. L-Aspartate => 4-Phospho-L-aspartate. ATP + L-Aspartate <=> ADP + 4-Phospho-L-aspartate (R00480, EC 2.7.2.4). Catalysed by aspartate kinase: Apar_0541.
2. 4-Phospho-L-aspartate => L-Aspartate 4-semialdehyde. L-Aspartate 4-semialdehyde + Orthophosphate + NADP+ <=> 4-Phospho-L-aspartate + NADPH + H+ (R02291, EC 1.2.1.11). Catalysed by aspartate-semialdehyde dehydrogenase: Apar_0542.
3. L-Aspartate 4-semialdehyde => (2S,4S)-4-Hydroxy-2,3,4,5-tetrahydrodipicolinate. L-Aspartate 4-semialdehyde + Pyruvate <=> (2S,4S)-4-Hydroxy-2,3,4,5-tetrahydrodipicolinate + H2O (R10147, EC 4.3.3.7). Catalysed by 4-hydroxy-tetrahydrodipicolinate synthase: Apar_0929, Apar_1281, Apar_0515.
4. (2S,4S)-4-Hydroxy-2,3,4,5-tetrahydrodipicolinate => 2,3,4,5-Tetrahydrodipicolinate. 2,3,4,5-Tetrahydrodipicolinate + NAD+ + H2O <=> (2S,4S)-4-Hydroxy-2,3,4,5-tetrahydrodipicolinate + NADH + H+ (R04198, EC 1.17.1.8). Catalysed by 4-hydroxy-tetrahydrodipicolinate reductase: Apar_0516. Alternatively: 2,3,4,5-Tetrahydrodipicolinate + NADP+ + H2O <=> (2S,4S)-4-Hydroxy-2,3,4,5-tetrahydrodipicolinate + NADPH + H+ (R04199, EC 1.17.1.8). Catalysed by 4-hydroxy-tetrahydrodipicolinate reductase: Apar_0516.
5. 2,3,4,5-Tetrahydrodipicolinate => N-Acetyl-L-2-amino-6-oxopimelate. 2,3,4,5-Tetrahydrodipicolinate + Acetyl-CoA + H2O <=> N-Acetyl-L-2-amino-6-oxopimelate + CoA (R04364, EC 2.3.1.89). Catalysed by tetrahydrodipicolinate N-acetyltransferase: Apar_0517.
6. N-Acetyl-L-2-amino-6-oxopimelate => N6-Acetyl-LL-2,6-diaminoheptanedioate. Reaction R04467. No gene is listed for this step.
7. N6-Acetyl-LL-2,6-diaminoheptanedioate <=> LL-2,6-Diaminoheptanedioate. Reaction R02733. No gene is listed for this step.
8. LL-2,6-Diaminoheptanedioate <=> meso-2,6-Diaminoheptanedioate. Reaction R02735. No gene is listed for this step.
9. meso-2,6-Diaminoheptanedioate => L-Lysine. meso-2,6-Diaminoheptanedioate <=> L-Lysine + CO2 (R00451, EC 4.1.1.20). Catalysed by diaminopimelate decarboxylase: Apar_0514.

## Further reactions
* 2-Oxoadipate <=> L-2-Aminoadipate. L-2-Aminoadipate + 2-Oxoglutarate <=> 2-Oxoadipate + L-Glutamate (R01939, EC 2.6.1.39). Catalysed by 2-aminoadipate transaminase: Apar_0318.
* N-Succinyl-LL-2,6-diaminoheptanedioate => LL-2,6-Diaminoheptanedioate. N-Succinyl-LL-2,6-diaminoheptanedioate + H2O <=> Succinate + LL-2,6-Diaminoheptanedioate (R02734, EC 3.5.1.18). Catalysed by succinyl-diaminopimelate desuccinylase: Apar_0233.
* UDP-N-acetylmuramoyl-L-alanyl-gamma-D-glutamyl-meso-2,6-diaminopimelate => UDP-N-acetylmuramoyl-L-alanyl-D-glutamyl-6-carboxy-L-lysyl-D-alanyl-D-alanine. ATP + UDP-N-acetylmuramoyl-L-alanyl-gamma-D-glutamyl-meso-2,6-diaminopimelate + D-Alanyl-D-alanine <=> ADP + Orthophosphate + UDP-N-acetylmuramoyl-L-alanyl-D-glutamyl-6-carboxy-L-lysyl-D-alanyl-D-alanine (R04617, EC 6.3.2.10). Catalysed by UDP-N-acetylmuramoyl-tripeptide--D-alanyl-D-alanine ligase: Apar_0481.
* L-Homoserine <=> L-Aspartate 4-semialdehyde. L-Homoserine + NAD+ <=> L-Aspartate 4-semialdehyde + NADH + H+ (R01773, EC 1.1.1.3). Catalysed by homoserine dehydrogenase: Apar_0540.
* L-Homoserine <=> L-Aspartate 4-semialdehyde. L-Homoserine + NADP+ <=> L-Aspartate 4-semialdehyde + NADPH + H+ (R01775, EC 1.1.1.3). Catalysed by homoserine dehydrogenase: Apar_0540.
